Pathway: Aminoacyl-tRNA biosynthesis - Borrelia hermsii DAH
KEGG pathway bhr00970
Organism: Borrelia hermsii DAH (Prokaryotes > Bacteria > Spirochaetota > Borrelia)
Projected from a reference pathway through KEGG orthologs, so not all of it need apply to this organism.
Class: Genetic Information Processing > Translation

[Reactions]
* L-Tyrosine => L-Tyrosyl-tRNA(Tyr). ATP + L-Tyrosine + tRNA(Tyr) <=> AMP + Diphosphate + L-Tyrosyl-tRNA(Tyr) (R02918, EC 6.1.1.1). Catalysed by tyrosyl-tRNA synthetase: BH0370.
* L-Alanine => L-Alanyl-tRNA. ATP + L-Alanine + tRNA(Ala) <=> AMP + Diphosphate + L-Alanyl-tRNA (R03038, EC 6.1.1.7). Catalysed by alanyl-tRNA synthetase: BH0220.
* L-Arginine => L-Arginyl-tRNA(Arg). ATP + L-Arginine + tRNA(Arg) <=> AMP + Diphosphate + L-Arginyl-tRNA(Arg) (R03646, EC 6.1.1.19). Catalysed by arginyl-tRNA synthetase: BH0594.
* L-Asparagine => L-Asparaginyl-tRNA(Asn). ATP + L-Asparagine + tRNA(Asn) <=> AMP + Diphosphate + L-Asparaginyl-tRNA(Asn) (R03648, EC 6.1.1.22). Catalysed by asparaginyl-tRNA synthetase: BH0101.
* L-Asparaginyl-tRNA(Asn) => L-Aspartyl-tRNA(Asn). L-Asparaginyl-tRNA(Asn) + L-Glutamate + Orthophosphate + ADP <=> L-Aspartyl-tRNA(Asn) + L-Glutamine + ATP + H2O (R04212, EC 6.3.5.6). Catalysed by aspartyl-tRNA(Asn)/glutamyl-tRNA(Gln) amidotransferase subunit A: BH0342; aspartyl-tRNA(Asn)/glutamyl-tRNA(Gln) amidotransferase subunit B: BH0341; aspartyl-tRNA(Asn)/glutamyl-tRNA(Gln) amidotransferase subunit C: BH0343.
* L-Cysteine => L-Cysteinyl-tRNA(Cys). ATP + L-Cysteine + tRNA(Cys) <=> AMP + Diphosphate + L-Cysteinyl-tRNA(Cys) (R03650, EC 6.1.1.16). Catalysed by cysteinyl-tRNA synthetase: BH0599.
* Glutaminyl-tRNA => L-Glutamyl-tRNA(Gln). Glutaminyl-tRNA + L-Glutamate + Orthophosphate + ADP <=> L-Glutamyl-tRNA(Gln) + L-Glutamine + ATP + H2O (R03905, EC 6.3.5.7). Catalysed by aspartyl-tRNA(Asn)/glutamyl-tRNA(Gln) amidotransferase subunit A: BH0342; aspartyl-tRNA(Asn)/glutamyl-tRNA(Gln) amidotransferase subunit B: BH0341; aspartyl-tRNA(Asn)/glutamyl-tRNA(Gln) amidotransferase subunit C: BH0343.
* Glycine => Glycyl-tRNA(Gly). ATP + Glycine + tRNA(Gly) <=> AMP + Diphosphate + Glycyl-tRNA(Gly) (R03654, EC 6.1.1.14). Catalysed by glycyl-tRNA synthetase: BH0371.
* L-Histidine => L-Histidyl-tRNA(His). ATP + L-Histidine + tRNA(His) <=> AMP + Diphosphate + L-Histidyl-tRNA(His) (R03655, EC 6.1.1.21). Catalysed by histidyl-tRNA synthetase: BH0135.
* L-Isoleucine => L-Isoleucyl-tRNA(Ile). ATP + L-Isoleucine + tRNA(Ile) <=> AMP + Diphosphate + L-Isoleucyl-tRNA(Ile) (R03656, EC 6.1.1.5). Catalysed by isoleucyl-tRNA synthetase: BH0833.
* L-Leucine => L-Leucyl-tRNA. ATP + L-Leucine + tRNA(Leu) <=> AMP + Diphosphate + L-Leucyl-tRNA (R03657, EC 6.1.1.4). Catalysed by leucyl-tRNA synthetase: BH0251.
* L-Lysine => L-Lysyl-tRNA. ATP + L-Lysine + tRNA(Lys) <=> AMP + Diphosphate + L-Lysyl-tRNA (R03658, EC 6.1.1.6). Catalysed by lysyl-tRNA synthetase, class I: BH0659.
* L-Methionine => L-Methionyl-tRNA. ATP + L-Methionine + tRNA(Met) <=> AMP + Diphosphate + L-Methionyl-tRNA (R03659, EC 6.1.1.10). Catalysed by methionyl-tRNA synthetase: BH0587.
* L-Methionyl-tRNA + 10-Formyltetrahydrofolate <=> Tetrahydrofolate + N-Formylmethionyl-tRNA (R03940, EC 2.1.2.9). Catalysed by methionyl-tRNA formyltransferase: BH0064.
* L-Phenylalanine => L-Phenylalanyl-tRNA(Phe). ATP + L-Phenylalanine + tRNA(Phe) <=> AMP + Diphosphate + L-Phenylalanyl-tRNA(Phe) (R03660, EC 6.1.1.20). Catalysed by phenylalanyl-tRNA synthetase alpha chain: BH0513; phenylalanyl-tRNA synthetase beta chain: BH0514.
* L-Proline => L-Prolyl-tRNA(Pro). ATP + L-Proline + tRNA(Pro) <=> AMP + Diphosphate + L-Prolyl-tRNA(Pro) (R03661, EC 6.1.1.15). Catalysed by prolyl-tRNA synthetase: BH0402.
* L-Serine => L-Seryl-tRNA(Ser). ATP + L-Serine + tRNA(Ser) <=> AMP + Diphosphate + L-Seryl-tRNA(Ser) (R03662, EC 6.1.1.11). Catalysed by seryl-tRNA synthetase: BH0226.
* L-Threonine => L-Threonyl-tRNA(Thr). ATP + L-Threonine + tRNA(Thr) <=> AMP + Diphosphate + L-Threonyl-tRNA(Thr) (R03663, EC 6.1.1.3). Catalysed by threonyl-tRNA synthetase: BH0720.
* L-Tryptophan => L-Tryptophanyl-tRNA(Trp). ATP + L-Tryptophan + tRNA(Trp) <=> AMP + Diphosphate + L-Tryptophanyl-tRNA(Trp) (R03664, EC 6.1.1.2). Catalysed by tryptophanyl-tRNA synthetase: BH0005.
* L-Valine => L-Valyl-tRNA(Val). ATP + L-Valine + tRNA(Val) <=> AMP + Diphosphate + L-Valyl-tRNA(Val) (R03665, EC 6.1.1.9). Catalysed by valyl-tRNA synthetase: BH0738.
* L-Aspartate => L-Aspartyl-tRNA(Asp). tRNA(Asp) + L-Aspartate + ATP <=> L-Aspartyl-tRNA(Asp) + Diphosphate + AMP (R05577, EC 6.1.1.12). Catalysed by aspartyl-tRNA synthetase: BH0446.
* L-Glutamate => L-Glutamyl-tRNA(Glu). tRNA(Glu) + L-Glutamate + ATP <=> L-Glutamyl-tRNA(Glu) + Diphosphate + AMP (R05578, EC 6.1.1.17). Catalysed by glutamyl-tRNA synthetase: BH0372.
* L-Serine => L-Seryl-tRNA(Sec). ATP + L-Serine + tRNA(Sec) <=> AMP + Diphosphate + L-Seryl-tRNA(Sec) (R08218, EC 6.1.1.11). Catalysed by seryl-tRNA synthetase: BH0226.

[Other genes on the map]
* BHT0009: tRNA-Ala [K14218]
* BHT0012: tRNA-Arg [K14219]
* BHT0019: tRNA-Arg [K14219]
* BHT0030: tRNA-Arg [K14219]
* BHT0024: tRNA-Asn [K14220]
* BHT0025: tRNA-Asp [K14221]
* BHT0002: tRNA-Cys [K14222]
* BHT0032: tRNA-Gln [K14223]
* BHT0014: tRNA-Glu [K14224]
* BHT0021: tRNA-Gly [K14225]
* BHT0001: tRNA-Gly [K14225]
* BHT0018: tRNA-His [K14226]
* BHT0008: tRNA-Ile [K14227]
* BHT0031: tRNA-Leu [K14228]
* BHT0017: tRNA-Leu [K14228]
* BHT0020: tRNA-Leu [K14228]
* BHT0005: tRNA-Leu [K14228]
* BHT0015: tRNA-Lys [K14229]
* BHT0016: tRNA-Lys [K14229]
* BHT0004: tRNA-Met [K14230]
* BHT0022: tRNA-Met [K14230]
* BHT0023: tRNA-Met [K14230]
* BHT0003: tRNA-Phe [K14231]
* BHT0029: tRNA-Pro [K14232]
* BHT0010: tRNA-Ser [K14233]
* BHT0011: tRNA-Ser [K14233]
* BHT0013: tRNA-Ser [K14233]
* BHT0007: tRNA-Thr [K14234]
* BHT0027: tRNA-Thr [K14234]
* BHT0006: tRNA-Trp [K14235]
* BHT0028: tRNA-Tyr [K14236]
* BHT0026: tRNA-Val [K14237]
